Isopentenyl diphosphate biosynthesis via mevalonate pathway in Cisticola juncidis

Class: Isoprenoid biosynthesis. Proteins placed by automatic annotation (unreviewed entries).

Sub-pathway: isopentenyl diphosphate from (R)-mevalonate
Step 1 of 3: mevalonate kinase (EC 2.7.1.36). Genes: Mvk (CISJUN_R05801, A0A7L1Q884)
  (R)-mevalonate + ATP = (R)-5-phosphomevalonate + ADP + H(+) [RHEA:17065]

Not placed at a step:
Other members. Genes: Pmvk (CISJUN_R07546, A0A7L1QRW4)
